Organism: Brassica oleracea
Source: MapMan bin assignment (PLAZA 5.0)

Genes assigned to this bin (1):
- BolC5t28974H

MapMan bin: Cytoskeleton organisation > endoplasmic reticulum-cytoskeleton-plasma membrane interface > actin-binding protein (NET3)
Identifier: 20.7.2
Parent bin: Cytoskeleton organisation > endoplasmic reticulum-cytoskeleton-plasma membrane interface
